Organism: Malus domestica
Source: MapMan bin assignment (PLAZA 5.0)

Genes assigned to this bin (1):
- MD05G1271700

MapMan bin: Amino acid metabolism > degradation > branched-chain amino acid > isoleucine > 3-hydroxypropionate dehydrogenase
Identifier: 4.2.7.7.1
Parent bin: Amino acid metabolism > degradation > branched-chain amino acid > isoleucine
